Folate biosynthesis - Thermoanaerobacter brockii
KEGG pathway tbo00790
Organism: Thermoanaerobacter brockii (Prokaryotes > Bacteria > Clostridia > Thermoanaerobacter)
The steps and any description are KEGG's general ones. This genome's genes are matched to them by orthology.
Class: Metabolism > Metabolism of cofactors and vitamins

## PreQ1 biosynthesis, GTP => 7-Aminomethyl-7-deazaguanine (module M00988, partly present)
1) GTP => Formamidopyrimidine nucleoside triphosphate. GTP + H2O <=> Formamidopyrimidine nucleoside triphosphate (R00428, EC 3.5.4.16). Catalysed by GTP cyclohydrolase IA: Thebr_0329.
2) Formamidopyrimidine nucleoside triphosphate => 2,5-Diaminopyrimidine nucleoside triphosphate. Formamidopyrimidine nucleoside triphosphate + H2O <=> 2,5-Diaminopyrimidine nucleoside triphosphate + Formate (R05046, EC 3.5.4.16). Catalysed by GTP cyclohydrolase IA: Thebr_0329.
3) 2,5-Diaminopyrimidine nucleoside triphosphate <=> 2,5-Diamino-6-(5'-triphosphoryl-3',4'-trihydroxy-2'-oxopentyl)-amino-4-oxopyrimidine (R05048, EC 3.5.4.16). Catalysed by GTP cyclohydrolase IA: Thebr_0329.
4) 2,5-Diamino-6-(5'-triphosphoryl-3',4'-trihydroxy-2'-oxopentyl)-amino-4-oxopyrimidine => 7,8-Dihydroneopterin 3'-triphosphate. 7,8-Dihydroneopterin 3'-triphosphate + H2O <=> 2,5-Diamino-6-(5'-triphosphoryl-3',4'-trihydroxy-2'-oxopentyl)-amino-4-oxopyrimidine (R04639, EC 3.5.4.16). Catalysed by GTP cyclohydrolase IA: Thebr_0329.
5) 7,8-Dihydroneopterin 3'-triphosphate => 6-Carboxy-5,6,7,8-tetrahydropterin. 7,8-Dihydroneopterin 3'-triphosphate + H2O <=> 6-Carboxy-5,6,7,8-tetrahydropterin + Acetaldehyde + Triphosphate (R09959, EC 4.1.2.50). Catalysed by 6-pyruvoyltetrahydropterin/6-carboxytetrahydropterin synthase: Thebr_0332.
6) 6-Carboxy-5,6,7,8-tetrahydropterin => 7-Carboxy-7-carbaguanine. Reaction R10002. No gene is listed for this step.
7) 7-Carboxy-7-carbaguanine => 7-Cyano-7-carbaguanine. Reaction R09978. No gene is listed for this step.
8) 7-Cyano-7-carbaguanine => 7-Aminomethyl-7-carbaguanine. 7-Aminomethyl-7-carbaguanine + 2 NADP+ <=> 7-Cyano-7-carbaguanine + 2 NADPH + 2 H+ (R07605, EC 1.7.1.13). Catalysed by 7-cyano-7-deazaguanine reductase: Thebr_1473.

## Further reactions
- 6-(Hydroxymethyl)-7,8-dihydropterin => 6-Hydroxymethyl-7,8-dihydropterin diphosphate. ATP + 6-(Hydroxymethyl)-7,8-dihydropterin <=> AMP + 6-Hydroxymethyl-7,8-dihydropterin diphosphate (R03503, EC 2.7.6.3). Catalysed by 2-amino-4-hydroxy-6-hydroxymethyldihydropteridine diphosphokinase: Thebr_0331.
- 6-(Hydroxymethyl)-7,8-dihydropterin => Dihydropteroate. 6-(Hydroxymethyl)-7,8-dihydropterin + 4-Aminobenzoate <=> Dihydropteroate + H2O (R03066, EC 2.5.1.15). Catalysed by dihydropteroate synthase: Thebr_0330.
- 6-Hydroxymethyl-7,8-dihydropterin diphosphate => Dihydropteroate. 6-Hydroxymethyl-7,8-dihydropterin diphosphate + 4-Aminobenzoate <=> Diphosphate + Dihydropteroate (R03067, EC 2.5.1.15). Catalysed by dihydropteroate synthase: Thebr_0330.
- Dihydropteroate => Dihydrofolate. ATP + Dihydropteroate + L-Glutamate <=> ADP + Orthophosphate + Dihydrofolate (R02237, EC 6.3.2.12, 6.3.2.17). Catalysed by dihydrofolate synthase / folylpolyglutamate synthase: Thebr_1564.
- GTP => 2,5-Diamino-6-(5-phospho-D-ribosylamino)pyrimidin-4(3H)-one. GTP + 4 H2O <=> Formate + 2,5-Diamino-6-(5-phospho-D-ribosylamino)pyrimidin-4(3H)-one + 2 Orthophosphate (R00425, EC 3.5.4.25). Catalysed by 3,4-dihydroxy 2-butanone 4-phosphate synthase / GTP cyclohydrolase II: Thebr_0023.
- 7,8-Dihydroneopterin 3'-triphosphate => 6-Pyruvoyltetrahydropterin. 7,8-Dihydroneopterin 3'-triphosphate <=> 6-Pyruvoyltetrahydropterin + Triphosphate (R04286, EC 4.2.3.12). Catalysed by 6-pyruvoyltetrahydropterin/6-carboxytetrahydropterin synthase: Thebr_0332.
- GTP => (8S)-3',8-Cyclo-7,8-dihydroguanosine 5'-triphosphate. GTP + S-Adenosyl-L-methionine + Reduced acceptor <=> (8S)-3',8-Cyclo-7,8-dihydroguanosine 5'-triphosphate + 5'-Deoxyadenosine + L-Methionine + Acceptor (R09394, EC 4.1.99.22). Catalysed by GTP 3',8-cyclase: Thebr_0884.
- (8S)-3',8-Cyclo-7,8-dihydroguanosine 5'-triphosphate => Precursor Z. (8S)-3',8-Cyclo-7,8-dihydroguanosine 5'-triphosphate + H2O <=> Precursor Z + Diphosphate (R11372, EC 4.6.1.17). Catalysed by cyclic pyranopterin monophosphate synthase: Thebr_0885.
- Adenylated molybdopterin => Molybdoenzyme molybdenum cofactor. Adenylated molybdopterin + Molybdate <=> Molybdoenzyme molybdenum cofactor + AMP + H2O (R09735, EC 2.10.1.1). Catalysed by molybdopterin molybdotransferase: Thebr_0882, Thebr_0883.
- 4-(beta-D-Ribofuranosyl)aniline 5'-phosphate + 6-Hydroxymethyl-7,8-dihydropterin diphosphate => N-[(7,8-Dihydropterin-6-yl)methyl]-4-(beta-D-ribofuranosyl)aniline 5'-phosphate. 6-Hydroxymethyl-7,8-dihydropterin diphosphate + 4-(beta-D-Ribofuranosyl)aniline 5'-phosphate <=> N-[(7,8-Dihydropterin-6-yl)methyl]-4-(beta-D-ribofuranosyl)aniline 5'-phosphate + Diphosphate (R10339, EC 2.5.1.105). Catalysed by 7,8-dihydropterin-6-yl-methyl-4-(beta-D-ribofuranosyl)aminobenzene 5'-phosphate synthase: Thebr_0659.
- Tetrahydrofolate <=> THF-L-glutamate. ATP + Tetrahydrofolate + L-Glutamate <=> ADP + Orthophosphate + THF-L-glutamate (R00942, EC 6.3.2.17). Catalysed by dihydrofolate synthase / folylpolyglutamate synthase: Thebr_1564.
- THF-polyglutamate <=> THF-polyglutamate. ATP + THF-polyglutamate(n) + L-Glutamate <=> ADP + Orthophosphate + THF-polyglutamate(n+1) (R04241, EC 6.3.2.17). Catalysed by dihydrofolate synthase / folylpolyglutamate synthase: Thebr_1564.
